# Phenylalanine metabolism - Cricetulus griseus (Chinese hamster)
KEGG pathway cge00360
Organism: Cricetulus griseus (Chinese hamster) (Eukaryotes > Animals > Mammals > Rodents)
The steps and any description are KEGG's general ones. This genome's genes are matched to them by orthology.
Class: Metabolism > Amino acid metabolism

Reactions:
  Phenylacetyl-CoA => Phenylacetylglycine. Phenylacetyl-CoA + Glycine <=> Phenylacetylglycine + CoA (R05841, EC 2.3.1.192). Catalysed by glycine N-phenylacetyltransferase: 100767729.
  Phenylpyruvate <=> L-Phenylalanine. L-Phenylalanine + 2-Oxoglutarate <=> Phenylpyruvate + L-Glutamate (R00694, EC 2.6.1.1, 2.6.1.5). Catalysed by tyrosine aminotransferase: Tat (100754678); aspartate aminotransferase, cytoplasmic: Got1l1 (100750547), Got1 (100762297); aspartate aminotransferase, mitochondrial: Got2 (100762838).
  Phenylpyruvate => 2-Hydroxyphenylacetate. Phenylpyruvate + Oxygen <=> 2-Hydroxyphenylacetate + CO2 (R01372, EC 1.13.11.27). Catalysed by 4-hydroxyphenylpyruvate dioxygenase: Hpd (100768220).
  Phenylacetaldehyde <=> Phenylacetic acid. Phenylacetaldehyde + NAD+ + H2O <=> Phenylacetic acid + NADH + H+ (R02536, EC 1.2.1.5). Catalysed by aldehyde dehydrogenase (NAD(P)+): 100755596, 100757371, Aldh3b2 (100763332).
  Phenylacetaldehyde <=> Phenylacetic acid. Phenylacetaldehyde + NADP+ + H2O <=> Phenylacetic acid + NADPH + H+ (R02537, EC 1.2.1.5). Catalysed by aldehyde dehydrogenase (NAD(P)+): 100755596, 100757371, Aldh3b2.
  Phenylpyruvate <=> 2-Hydroxy-3-phenylpropenoate (R01378, EC 5.3.2.1). Catalysed by phenylpyruvate tautomerase: Mif (100766328).
  L-Phenylalanine => Phenylpyruvate. L-Phenylalanine + H2O + Oxygen <=> Phenylpyruvate + Ammonia + Hydrogen peroxide (R00689, EC 1.4.3.2). Catalysed by L-amino-acid oxidase: 100753207, Il4i1 (100773063), 118237661.
  L-Phenylalanine => Phenethylamine. L-Phenylalanine <=> Phenethylamine + CO2 (R00699, EC 4.1.1.28). Catalysed by aromatic-L-amino-acid/L-tryptophan decarboxylase: Ddc (100761742).
  Phenethylamine <=> Phenylacetaldehyde. Phenethylamine + Oxygen + H2O <=> Phenylacetaldehyde + Ammonia + Hydrogen peroxide (R02613, EC 1.4.3.21, 1.4.3.4). Catalysed by monoamine oxidase: Maob (100759648), 100760815; primary-amine oxidase: Aoc2 (100762635), Aoc3 (100762926).
  L-Phenylalanine => L-Tyrosine. Tetrahydrobiopterin + L-Phenylalanine + Oxygen <=> Dihydrobiopterin + L-Tyrosine + H2O (R01795, EC 1.14.16.1). Catalysed by phenylalanine-4-hydroxylase: Pah (100774376).
